FMN biosynthesis in Staphylococcus shinii

Class: Cofactor biosynthesis. Proteins placed by automatic annotation (unreviewed entries).

Sub-pathway: FMN from riboflavin (ATP route)
Step 1 of 1: riboflavin kinase (EC 2.7.1.26); FAD synthase (EC 2.7.7.2). Genes: ribF (BU112_04340, A0A2T4QHW8)
  riboflavin + ATP = FMN + ADP + H(+) [RHEA:14357]
  FMN + ATP + H(+) = FAD + diphosphate [RHEA:17237]
